Chloroalkane and chloroalkene degradation - Leptodesmis sichuanensis
KEGG pathway lsc00625
Organism: Leptodesmis sichuanensis (Prokaryotes > Bacteria > Cyanobacteriota > Leptodesmis)
The steps and any description are KEGG's general ones. This genome's genes are matched to them by orthology.
Class: Metabolism > Xenobiotics biodegradation and metabolism

Reactions
- Chloroacetaldehyde => Chloroacetic acid. Chloroacetaldehyde + NAD+ + H2O <=> Chloroacetic acid + NADH + H+ (R05286, EC 1.2.1.3). Catalysed by aldehyde dehydrogenase (NAD+): KIK02_04275.
- trans-3-Chloro-2-propene-1-ol => trans-3-Chloroallyl aldehyde. trans-3-Chloro-2-propene-1-ol + NAD+ <=> trans-3-Chloroallyl aldehyde + NADH + H+ (R05233, EC 1.1.1.1). Catalysed by S-(hydroxymethyl)glutathione dehydrogenase / alcohol dehydrogenase: KIK02_06825; acetaldehyde dehydrogenase / alcohol dehydrogenase: adhE (KIK02_12055); alcohol dehydrogenase, propanol-preferring: KIK02_02910.
- trans-3-Chloroallyl aldehyde => trans-3-Chloroacrylic acid. trans-3-Chloroallyl aldehyde + H2O <=> trans-3-Chloroacrylic acid + 2 H+ (R05237, EC 1.2.1.3). Catalysed by aldehyde dehydrogenase (NAD+): KIK02_04275.
- cis-3-Chloro-2-propene-1-ol => cis-3-Chloroallyl aldehyde. cis-3-Chloro-2-propene-1-ol + NAD+ <=> cis-3-Chloroallyl aldehyde + NADH + H+ (R05234, EC 1.1.1.1). Catalysed by S-(hydroxymethyl)glutathione dehydrogenase / alcohol dehydrogenase: KIK02_06825; acetaldehyde dehydrogenase / alcohol dehydrogenase: adhE; alcohol dehydrogenase, propanol-preferring: KIK02_02910.
- cis-3-Chloroallyl aldehyde => cis-3-Chloroacrylic acid. cis-3-Chloroallyl aldehyde + H2O <=> cis-3-Chloroacrylic acid + 2 H+ (R05238, EC 1.2.1.3). Catalysed by aldehyde dehydrogenase (NAD+): KIK02_04275.
- Acetylene => Ethylene. Acetylene + Reduced ferredoxin + 2 H+ + ATP + H2O <=> Ethylene + Oxidized ferredoxin + ADP + Orthophosphate (R05496, EC 1.18.6.1). Catalysed by nitrogenase molybdenum-iron protein alpha chain: nifD (KIK02_24615); nitrogenase iron protein NifH: nifH (KIK02_24610); nitrogenase molybdenum-iron protein beta chain: nifK (KIK02_24620).
